Pathway: Lipoic acid metabolism - Streptomyces mirabilis
KEGG pathway smib00785
Organism: Streptomyces mirabilis (Prokaryotes > Bacteria > Actinomycetota > Streptomyces)
Genes are placed on KEGG's reference pathway by orthology. The organism may not use every step.
Only part of this genome's gene assignments is listed here.
Class: Metabolism > Metabolism of cofactors and vitamins

Pyruvate oxidation, pyruvate => acetyl-CoA (module M00307, complete in this genome):
1. Pyruvate + Thiamin diphosphate => 2-(alpha-Hydroxyethyl)thiamine diphosphate. Pyruvate + Thiamin diphosphate <=> 2-(alpha-Hydroxyethyl)thiamine diphosphate + CO2 (R00014, EC 1.2.4.1). Catalysed by pyruvate dehydrogenase E1 component: aceE (SMIR_26835), aceE (SMIR_28040).
2. 2-(alpha-Hydroxyethyl)thiamine diphosphate + Enzyme N6-(lipoyl)lysine <=> [Dihydrolipoyllysine-residue acetyltransferase] S-acetyldihydrolipoyllysine + Thiamin diphosphate (R03270, EC 1.2.4.1). Catalysed by pyruvate dehydrogenase E1 component: aceE.
3. [Dihydrolipoyllysine-residue acetyltransferase] S-acetyldihydrolipoyllysine => Acetyl-CoA + Enzyme N6-(dihydrolipoyl)lysine. Acetyl-CoA + Enzyme N6-(dihydrolipoyl)lysine <=> CoA + [Dihydrolipoyllysine-residue acetyltransferase] S-acetyldihydrolipoyllysine (R02569, EC 2.3.1.12). Catalysed by pyruvate dehydrogenase E2 component (dihydrolipoyllysine-residue acetyltransferase): sucB (SMIR_28055).
- Alternative to steps 1-3: Pyruvate => Acetyl-CoA. Pyruvate + CoA + NAD+ <=> Acetyl-CoA + CO2 + NADH + H+ (R00209, EC 1.2.1.104). Catalysed by pyruvate dehydrogenase E1 component: aceE; dihydrolipoyl dehydrogenase: lpdA (SMIR_28060), lpdA (SMIR_37085); pyruvate dehydrogenase E2 component (dihydrolipoyllysine-residue acetyltransferase): sucB.
4. Enzyme N6-(dihydrolipoyl)lysine <=> Enzyme N6-(lipoyl)lysine. Enzyme N6-(dihydrolipoyl)lysine + NAD+ <=> Enzyme N6-(lipoyl)lysine + NADH + H+ (R07618, EC 1.8.1.4). Catalysed by dihydrolipoyl dehydrogenase: lpdA.

Lipoic acid biosynthesis, plants and bacteria, octanoyl-ACP => dihydrolipoyl-E2/H (module M00881, complete in this genome):
1. Octanoyl-[acp] => [Lipoyl-carrier protein E2]-N6-octanoyl-L-lysine. Octanoyl-[acp] + Lipoyl-carrier protein E2 <=> [Lipoyl-carrier protein E2]-N6-octanoyl-L-lysine + Acyl-carrier protein (R12427, EC 2.3.1.181). Catalysed by lipoyl(octanoyl) transferase: lipB (SMIR_27990).
2. [Lipoyl-carrier protein E2]-N6-octanoyl-L-lysine => Enzyme N6-(dihydrolipoyl)lysine. [Lipoyl-carrier protein E2]-N6-octanoyl-L-lysine + [Fe-S] cluster scaffold protein carrying a [4Fe-4S]2+ cluster + 2 S-Adenosyl-L-methionine + 2 Reduced [2Fe-2S] ferredoxin + 8 H+ <=> Enzyme N6-(dihydrolipoyl)lysine + [Fe-S] cluster scaffold protein + 2 Hydrogen sulfide + 4 Fe2+ + 2 L-Methionine + 2 5'-Deoxyadenosine + 2 Oxidized [2Fe-2S] ferredoxin (R12423, EC 2.8.1.8). Catalysed by lipoyl synthase: lipA (SMIR_27985).
3. From the substrate of step 1: Octanoyl-[acp] => [Glycine cleavage system H]-N6-octanoyl-L-lysine. Octanoyl-[acp] + Glycine cleavage system H <=> [Glycine cleavage system H]-N6-octanoyl-L-lysine + Acyl-carrier protein (R12428, EC 2.3.1.181). Catalysed by lipoyl(octanoyl) transferase: lipB.
4. [Glycine cleavage system H]-N6-octanoyl-L-lysine => Dihydrolipoylprotein. [Glycine cleavage system H]-N6-octanoyl-L-lysine + [Fe-S] cluster scaffold protein carrying a [4Fe-4S]2+ cluster + 2 S-Adenosyl-L-methionine + 2 Reduced [2Fe-2S] ferredoxin + 8 H+ <=> Dihydrolipoylprotein + [Fe-S] cluster scaffold protein + 2 Hydrogen sulfide + 4 Fe2+ + 2 L-Methionine + 2 5'-Deoxyadenosine + 2 Oxidized [2Fe-2S] ferredoxin (R12424, EC 2.8.1.8). Catalysed by lipoyl synthase: lipA.

Glycine cleavage system (module M00621, complete in this genome):
1. Glycine + Lipoylprotein <=> [Protein]-S8-aminomethyldihydrolipoyllysine + CO2 (R03425, EC 1.4.4.2). Catalysed by glycine cleavage system P protein (glycine dehydrogenase): gcvP (SMIR_33160).
2. [Protein]-S8-aminomethyldihydrolipoyllysine + Tetrahydrofolate <=> Dihydrolipoylprotein + 5,10-Methylenetetrahydrofolate + Ammonia (R04125, EC 2.1.2.10). Catalysed by glycine cleavage system T protein (aminomethyltransferase): gcvT (SMIR_10325).
3. Dihydrolipoylprotein <=> Lipoylprotein. Dihydrolipoylprotein + NAD+ <=> Lipoylprotein + NADH + H+ (R03815, EC 1.8.1.4). Catalysed by dihydrolipoyl dehydrogenase: lpdA.
4. From the substrate of step 2: Glycine + Tetrahydrofolate => Ammonia + 5,10-Methylenetetrahydrofolate. Glycine + Tetrahydrofolate + NAD+ <=> 5,10-Methylenetetrahydrofolate + Ammonia + CO2 + NADH + H+ (R01221, EC 1.4.1.27). Catalysed by glycine cleavage system P protein (glycine dehydrogenase): gcvP; dihydrolipoyl dehydrogenase: lpdA; glycine cleavage system T protein (aminomethyltransferase): gcvT; glycine cleavage system H protein: gcvH (SMIR_10330).

Further reactions:
- Links Enzyme N6-(dihydrolipoyl)lysine + 2-Methylpropanoyl-CoA and [Dihydrolipoyllysine-residue (2-methylpropanoyl)transferase] S-(2-methylpropanoyl)dihydrolipoyllysine. 2-Methylpropanoyl-CoA + Enzyme N6-(dihydrolipoyl)lysine <=> CoA + [Dihydrolipoyllysine-residue (2-methylpropanoyl)transferase] S-(2-methylpropanoyl)dihydrolipoyllysine (R02662, EC 2.3.1.168). Catalysed by 2-oxoisovalerate dehydrogenase E2 component (dihydrolipoyl transacylase): SMIR_18070.
- Links Enzyme N6-(dihydrolipoyl)lysine + (S)-2-Methylbutanoyl-CoA and [Dihydrolipoyllysine-residue (2-methylpropanoyl)transferase] S-(2-methylbutanoyl)dihydrolipoyllysine. (S)-2-Methylbutanoyl-CoA + Enzyme N6-(dihydrolipoyl)lysine <=> CoA + [Dihydrolipoyllysine-residue (2-methylpropanoyl)transferase] S-(2-methylbutanoyl)dihydrolipoyllysine (R03174, EC 2.3.1.168). Catalysed by 2-oxoisovalerate dehydrogenase E2 component (dihydrolipoyl transacylase): SMIR_18070.
- Links Enzyme N6-(dihydrolipoyl)lysine + 3-Methylbutanoyl-CoA and [Dihydrolipoyllysine-residue (2-methylpropanoyl)transferase] S-(3-methylbutanoyl)dihydrolipoyllysine. 3-Methylbutanoyl-CoA + Enzyme N6-(dihydrolipoyl)lysine <=> CoA + [Dihydrolipoyllysine-residue (2-methylpropanoyl)transferase] S-(3-methylbutanoyl)dihydrolipoyllysine (R04097, EC 2.3.1.168). Catalysed by 2-oxoisovalerate dehydrogenase E2 component (dihydrolipoyl transacylase): SMIR_18070.
- 2-Oxoglutarate + Thiamin diphosphate => 3-Carboxy-1-hydroxypropyl-ThPP. 2-Oxoglutarate + Thiamin diphosphate <=> 3-Carboxy-1-hydroxypropyl-ThPP + CO2 (R00621, EC 1.2.4.2). Catalysed by multifunctional 2-oxoglutarate metabolism enzyme: SMIR_11350.
- 3-Carboxy-1-hydroxypropyl-ThPP + Enzyme N6-(lipoyl)lysine <=> [Dihydrolipoyllysine-residue succinyltransferase] S-succinyldihydrolipoyllysine + Thiamin diphosphate (R03316, EC 1.2.4.2). Catalysed by multifunctional 2-oxoglutarate metabolism enzyme: SMIR_11350.
- Links Thiamin diphosphate + 3-Methyl-2-oxobutanoic acid and 2-Methyl-1-hydroxypropyl-ThPP. 3-Methyl-2-oxobutanoic acid + Thiamin diphosphate <=> 2-Methyl-1-hydroxypropyl-ThPP + CO2 (R07599, EC 1.2.4.4). Catalysed by 2-oxoisovalerate dehydrogenase E1 component subunit alpha: pdhA (SMIR_18080), pdhA (SMIR_18160); 2-oxoisovalerate dehydrogenase E1 component subunit beta: SMIR_18155.
- Links 2-Methyl-1-hydroxypropyl-ThPP + Enzyme N6-(lipoyl)lysine and Thiamin diphosphate + [Dihydrolipoyllysine-residue (2-methylpropanoyl)transferase] S-(2-methylpropanoyl)dihydrolipoyllysine. 2-Methyl-1-hydroxypropyl-ThPP + Enzyme N6-(lipoyl)lysine <=> [Dihydrolipoyllysine-residue (2-methylpropanoyl)transferase] S-(2-methylpropanoyl)dihydrolipoyllysine + Thiamin diphosphate (R07600, EC 1.2.4.4). Catalysed by 2-oxoisovalerate dehydrogenase E1 component subunit alpha: pdhA; 2-oxoisovalerate dehydrogenase E1 component subunit beta: SMIR_18155.
- Links Thiamin diphosphate + 4-Methyl-2-oxopentanoate and 3-Methyl-1-hydroxybutyl-ThPP. 4-Methyl-2-oxopentanoate + Thiamin diphosphate <=> 3-Methyl-1-hydroxybutyl-ThPP + CO2 (R07601, EC 1.2.4.4). Catalysed by 2-oxoisovalerate dehydrogenase E1 component subunit alpha: pdhA; 2-oxoisovalerate dehydrogenase E1 component subunit beta: SMIR_18155.
- Links 3-Methyl-1-hydroxybutyl-ThPP + Enzyme N6-(lipoyl)lysine and Thiamin diphosphate + [Dihydrolipoyllysine-residue (2-methylpropanoyl)transferase] S-(3-methylbutanoyl)dihydrolipoyllysine. 3-Methyl-1-hydroxybutyl-ThPP + Enzyme N6-(lipoyl)lysine <=> [Dihydrolipoyllysine-residue (2-methylpropanoyl)transferase] S-(3-methylbutanoyl)dihydrolipoyllysine + Thiamin diphosphate (R07602, EC 1.2.4.4). Catalysed by 2-oxoisovalerate dehydrogenase E1 component subunit alpha: pdhA; 2-oxoisovalerate dehydrogenase E1 component subunit beta: SMIR_18155.
- Links Thiamin diphosphate + (S)-3-Methyl-2-oxopentanoic acid and 2-Methyl-1-hydroxybutyl-ThPP. (S)-3-Methyl-2-oxopentanoic acid + Thiamin diphosphate <=> 2-Methyl-1-hydroxybutyl-ThPP + CO2 (R07603, EC 1.2.4.4). Catalysed by 2-oxoisovalerate dehydrogenase E1 component subunit alpha: pdhA; 2-oxoisovalerate dehydrogenase E1 component subunit beta: SMIR_18155.
- Links 2-Methyl-1-hydroxybutyl-ThPP + Enzyme N6-(lipoyl)lysine and Thiamin diphosphate + [Dihydrolipoyllysine-residue (2-methylpropanoyl)transferase] S-(2-methylbutanoyl)dihydrolipoyllysine. 2-Methyl-1-hydroxybutyl-ThPP + Enzyme N6-(lipoyl)lysine <=> [Dihydrolipoyllysine-residue (2-methylpropanoyl)transferase] S-(2-methylbutanoyl)dihydrolipoyllysine + Thiamin diphosphate (R07604, EC 1.2.4.4). Catalysed by 2-oxoisovalerate dehydrogenase E1 component subunit alpha: pdhA; 2-oxoisovalerate dehydrogenase E1 component subunit beta: SMIR_18155.
- [Dihydrolipoyllysine-residue succinyltransferase] S-succinyldihydrolipoyllysine => Succinyl-CoA + Enzyme N6-(dihydrolipoyl)lysine. Succinyl-CoA + Enzyme N6-(dihydrolipoyl)lysine <=> CoA + [Dihydrolipoyllysine-residue succinyltransferase] S-succinyldihydrolipoyllysine (R02570, EC 2.3.1.61). Catalysed by multifunctional 2-oxoglutarate metabolism enzyme: SMIR_11350.
- (R)-Lipoate => Lipoyl-AMP. ATP + (R)-Lipoate <=> Diphosphate + Lipoyl-AMP (R07770, EC 6.3.1.20). Catalysed by lipoate---protein ligase: SMIR_04165.
- Octanoic acid => [Lipoyl-carrier protein E2]-N6-octanoyl-L-lysine. ATP + Octanoic acid + Lipoyl-carrier protein E2 <=> [Lipoyl-carrier protein E2]-N6-octanoyl-L-lysine + AMP + Diphosphate (R12429, EC 6.3.1.20). Catalysed by lipoate---protein ligase: SMIR_04165.
- (R)-Lipoate => Lipoylprotein. ATP + (R)-Lipoate + Glycine cleavage system H <=> Lipoylprotein + AMP + Diphosphate (R12433, EC 6.3.1.20). Catalysed by lipoate---protein ligase: SMIR_04165.
- Dihydrolipoate => Dihydrolipoyl-AMP. ATP + Dihydrolipoate <=> Dihydrolipoyl-AMP + Diphosphate (R12434). Catalysed by lipoate---protein ligase: SMIR_04165.
- (R)-Lipoate => Enzyme N6-(lipoyl)lysine. ATP + (R)-Lipoate + Lipoyl-carrier protein E2 <=> Enzyme N6-(lipoyl)lysine + AMP + Diphosphate (R12449, EC 6.3.1.20). Catalysed by lipoate---protein ligase: SMIR_04165.

Modules complete in this genome:
- Glycine cleavage system (M00621)
- Pyruvate oxidation, pyruvate => acetyl-CoA (M00307)
- Lipoic acid biosynthesis, plants and bacteria, octanoyl-ACP => dihydrolipoyl-E2/H (M00881)
